One subsystem of EMBL GEMs Sediminispirochaeta smaragdinae DSM 11293, a genome-scale metabolic model of Sediminispirochaeta smaragdinae DSM 11293: 15 reactions and 2 genes.
The model file names no subsystems; reactions are grouped by the subsystem or pathway that their identifiers have in BiGG, VMH, KEGG or MetaCyc, so a group may be only a fragment of its pathway.

- 2-Dehydro-D-gluconate [extracellular space] ⇌ 2-Dehydro-D-gluconate [periplasm]. Ketogluconate transport via diffusion  extracellular to periplasm, no gene assigned.
- 3,4-Dihydroxybenzoate [extracellular space] ⇌ 3,4-Dihydroxybenzoate [periplasm]. 3,4DHBZt2, no gene assigned.
- 3-Methylbutanoic acid [extracellular space] ⇌ 3-Methylbutanoic acid [periplasm]. 3-methylbutanoic acid transport via diffusion (extracellular to periplasm), encoded by WP_013255308.1.
- 4-Hydroxybenzaldehyde [extracellular space] ⇌ 4-Hydroxybenzaldehyde [periplasm]. 4-hydroxybenzaldehyde transport via diffusion (extracellular to periplasm), encoded by WP_013255308.1.
- Butanol [extracellular space] ⇌ Butanol [periplasm]. Butanol transport via diffusion (extracellular to periplasm), encoded by WP_013255308.1.
- Benzaldehyde [periplasm] ⇌ Benzaldehyde [extracellular space]. Benzaldehyde transport via diffusion (Extra-organism to periplasm), encoded by WP_013255308.1.
- Choline sulfate [extracellular space] ⇌ Choline sulfate [periplasm]. CHOLS LPAREN ex RPAREN, no gene assigned.
- Chromate [extracellular space] ⇌ Chromate [periplasm]. Cromate transport via diffusion (extracellular to periplasm), encoded by WP_013255308.1.
- Fe-enterobactin [extracellular space] + H+ [periplasm] → H+ [cytosol] + Fe-enterobactin [periplasm]. Fe-enterobactin transport via ton system (extracellular), no gene assigned.
- Guanine [extracellular space] ⇌ Guanine [periplasm]. Guanine transport via diffusion (extracellular to periplasm), encoded by WP_013255308.1.
- 4-Hydroxyphenylacetate [extracellular space] ⇌ 4-Hydroxyphenylacetate [periplasm]. 4-hydroxyphenylacetate transport via diffusion (extracellular to periplasm), encoded by WP_013256150.1.
- Maltohexaose [extracellular space] → Maltohexaose [periplasm]. Maltohexaose transport via diffusion (extracellular to periplasm) irreversible, no gene assigned.
- Oxalate [extracellular space] ⇌ Oxalate [periplasm]. Oxalate:Formate antiporter (extracellular to periplasm), encoded by WP_013255308.1.
- 1-Propanol [extracellular space] ⇌ 1-Propanol [periplasm]. Propanol transport via diffusion (extracellular to periplasm), encoded by WP_013255308.1.
- Toluene [extracellular space] ⇌ Toluene [periplasm]. Toluene  outer membrane porin transport, encoded by WP_013255308.1.

Subsystem: Transport, Outer Membrane